Regulon: Carubv10009023m.g targets
Species: Capsella rubella
Database: PlantRegMap
Method: promoter motif matches that lie in conserved elements or pass the FunTFBS conservation filter

Targets with a functional binding site (FunTFBS) (49):
Carubv10007296m.g, Carubv10011408m.g, Carubv10024131m.g, Carubv10008953m.g, Carubv10026016m.g, Carubv10008999m.g, Carubv10009176m.g, Carubv10008672m.g, Carubv10027759m.g, Carubv10013298m.g, Carubv10000976m.g, Carubv10002340m.g, Carubv10025241m.g, Carubv10019195m.g, Carubv10027659m.g, Carubv10010013m.g, Carubv10004251m.g, Carubv10017997m.g, Carubv10012219m.g, Carubv10012339m.g, Carubv10005696m.g, Carubv10022049m.g, Carubv10008805m.g, Carubv10017931m.g, Carubv10020476m.g,
Carubv10007208m.g, Carubv10008910m.g, Carubv10006528m.g, Carubv10011062m.g, Carubv10023344m.g, Carubv10026324m.g, Carubv10008107m.g, Carubv10013694m.g, Carubv10020195m.g, Carubv10022389m.g, Carubv10004662m.g, Carubv10005623m.g, Carubv10015215m.g, Carubv10021852m.g, Carubv10013564m.g, Carubv10003148m.g, Carubv10028379m.g, Carubv10022655m.g, Carubv10019713m.g, Carubv10002964m.g, Carubv10005985m.g, Carubv10009926m.g, Carubv10017700m.g, Carubv10016379m.g

Targets with a motif in a conserved element (218):
Carubv10026050m.g, Carubv10026543m.g, Carubv10018954m.g, Carubv10019894m.g, Carubv10012440m.g, Carubv10012396m.g, Carubv10012377m.g, Carubv10021167m.g, Carubv10017450m.g, Carubv10023717m.g, Carubv10003198m.g, Carubv10002128m.g, Carubv10025161m.g, Carubv10017267m.g, Carubv10009355m.g, Carubv10017234m.g, Carubv10022061m.g, Carubv10000893m.g, Carubv10004827m.g, Carubv10010474m.g, Carubv10020728m.g, Carubv10005539m.g, Carubv10001626m.g, Carubv10013276m.g, Carubv10014318m.g,
Carubv10020814m.g, Carubv10025480m.g, Carubv10004602m.g, Carubv10017538m.g, Carubv10017630m.g, Carubv10025233m.g, Carubv10010707m.g, Carubv10006960m.g, Carubv10018527m.g, Carubv10006665m.g, Carubv10014068m.g, Carubv10010472m.g, Carubv10026295m.g, Carubv10005634m.g, Carubv10009773m.g, Carubv10022838m.g, Carubv10013050m.g, Carubv10011506m.g, Carubv10019396m.g, Carubv10018391m.g, Carubv10016669m.g, Carubv10014230m.g, Carubv10000881m.g, Carubv10001175m.g, Carubv10010903m.g,
Carubv10013228m.g, Carubv10004998m.g, Carubv10001885m.g, Carubv10013435m.g, Carubv10023345m.g, Carubv10010946m.g, Carubv10007359m.g, Carubv10023156m.g, Carubv10013356m.g, Carubv10006612m.g, Carubv10011845m.g, Carubv10014305m.g, Carubv10016399m.g, Carubv10007360m.g, Carubv10020091m.g, Carubv10010035m.g, Carubv10011677m.g, Carubv10020897m.g, Carubv10027007m.g, Carubv10017394m.g, Carubv10019496m.g, Carubv10001044m.g, Carubv10025225m.g, Carubv10000793m.g, Carubv10022796m.g,
Carubv10001907m.g, Carubv10009813m.g, Carubv10014000m.g, Carubv10000320m.g, Carubv10002631m.g, Carubv10012467m.g, Carubv10021063m.g, Carubv10015772m.g, Carubv10006968m.g, Carubv10001724m.g, Carubv10027860m.g, Carubv10015507m.g, Carubv10018072m.g, Carubv10027169m.g, Carubv10026594m.g, Carubv10014962m.g, Carubv10021706m.g, Carubv10024374m.g, Carubv10012601m.g, Carubv10013300m.g, Carubv10009417m.g, Carubv10022269m.g, Carubv10020129m.g, Carubv10007594m.g, Carubv10019967m.g,
Carubv10006011m.g, Carubv10014066m.g, Carubv10011623m.g, Carubv10015351m.g, Carubv10008158m.g, Carubv10000294m.g, Carubv10017455m.g, Carubv10007338m.g, Carubv10009633m.g, Carubv10026578m.g, Carubv10009043m.g, Carubv10022996m.g, Carubv10025485m.g, Carubv10015953m.g, Carubv10025508m.g, Carubv10025853m.g, Carubv10005881m.g, Carubv10027310m.g, Carubv10019622m.g, Carubv10019446m.g, Carubv10004441m.g, Carubv10026585m.g, Carubv10020863m.g, Carubv10020776m.g, Carubv10001354m.g,
Carubv10008157m.g, Carubv10011897m.g, Carubv10012659m.g, Carubv10005369m.g, Carubv10001370m.g, Carubv10026984m.g, Carubv10028679m.g, Carubv10000333m.g, Carubv10007363m.g, Carubv10020426m.g, Carubv10017817m.g, Carubv10002622m.g, Carubv10000448m.g, Carubv10005831m.g, Carubv10013830m.g, Carubv10000231m.g, Carubv10016078m.g, Carubv10000712m.g, Carubv10010840m.g, Carubv10009744m.g, Carubv10001082m.g, Carubv10008440m.g, Carubv10001507m.g, Carubv10010096m.g, Carubv10028053m.g,
Carubv10011603m.g, Carubv10006774m.g, Carubv10017541m.g, Carubv10020084m.g, Carubv10005571m.g, Carubv10025819m.g, Carubv10008098m.g, Carubv10012901m.g, Carubv10026181m.g, Carubv10022400m.g, Carubv10001317m.g, Carubv10025195m.g, Carubv10025535m.g, Carubv10004213m.g, Carubv10011736m.g, Carubv10000774m.g, Carubv10007650m.g, Carubv10024519m.g, Carubv10014403m.g, Carubv10013058m.g, Carubv10026625m.g, Carubv10001808m.g, Carubv10013546m.g, Carubv10014621m.g, Carubv10002377m.g,
Carubv10005077m.g, Carubv10011806m.g, Carubv10017168m.g, Carubv10020087m.g, Carubv10002067m.g, Carubv10026246m.g, Carubv10019141m.g, Carubv10014098m.g, Carubv10000408m.g, Carubv10020361m.g, Carubv10025046m.g, Carubv10024277m.g, Carubv10018870m.g, Carubv10011637m.g, Carubv10026281m.g, Carubv10009605m.g, Carubv10011342m.g, Carubv10009978m.g, Carubv10015889m.g, Carubv10018519m.g, Carubv10019965m.g, Carubv10019982m.g, Carubv10007649m.g, Carubv10010762m.g, Carubv10001736m.g,
Carubv10021403m.g, Carubv10023770m.g, Carubv10026646m.g, Carubv10006570m.g, Carubv10024513m.g, Carubv10011306m.g, Carubv10012484m.g, Carubv10018137m.g, Carubv10008526m.g, Carubv10004833m.g, Carubv10004333m.g, Carubv10025229m.g, Carubv10002007m.g, Carubv10020537m.g, Carubv10013611m.g, Carubv10010543m.g, Carubv10026960m.g, Carubv10005023m.g
